# Flagellar assembly - Novosphingobium pentaromativorans
KEGG pathway npn02040
Organism: Novosphingobium pentaromativorans (Prokaryotes > Bacteria > Alphaproteobacteria > Novosphingobium)
Genes are placed on KEGG's reference pathway by orthology. The organism may not use every step.
Class: Cellular Processes > Cell motility

Genes:
* JI59_23190: hypothetical protein [K02408]
* JI59_13135: flagellar hook-basal body protein FliE [K02408]
* JI59_13130: flagellar M-ring protein FliF [K02409]
* JI59_13125: flagellar motor switch protein FliG [K02410]
* JI59_13120: flagellar biosynthesis protein [K02411]
* fliI (JI59_13115): ATP synthase [K02412; EC 7.4.2.8]
* JI59_13100: flagellar basal body-associated protein FliL [K02415]
* JI59_13095: flagellar motor switch protein FliM [K02416]
* JI59_13090: flagellar motor switch protein FliN [K02417]
* JI59_13085: flagellar biogenesis protein [K02418]
* JI59_13080: flagellar biosynthesis protein flip [K02419]
* JI59_13075: flagellar biosynthesis protein FliQ [K02420]
* JI59_13070: flagellar biosynthesis protein FliR [K02421]
* JI59_13245: flagellar biosynthesis protein FlhA [K02400]
* JI59_13065: flagellar biosynthesis protein [K02401]
* JI59_13225: hypothetical protein [K02386]
* flgB (JI59_13210): flagellar basal body rod protein FlgB [K02387]
* JI59_13205: flagellar basal body rod protein FlgC [K02388]
* JI59_13200: flagellar basal body rod modification protein FlgD [K02389]
* JI59_13195: flagellar hook protein FlgE [K02390]
* JI59_13190: flagellar basal-body rod protein FlgF [K02391]
* flgG (JI59_13185): flagellar basal body rod protein FlgG [K02392]
* JI59_13180: flagellar L-ring protein FlgH [K02393]
* JI59_13175: flagellar P-ring protein FlgI [K02394]
* JI59_13170: flagellar rod assembly protein FlgJ [K02395]
* JI59_13165: flagellar hook protein [K02396]
* JI59_13160: flagellar hook protein FlgL [K02397]
* JI59_18945: flagellin [K02406]
* JI59_13145: flagellin [K02406]
* JI59_13060: flagellar hook protein [K02407]
* JI59_13215: chemotaxis protein MotA [K02556]
* JI59_13155: flagellar motor protein MotA [K02556]
* JI59_13150: flagellar motor protein [K02557]
* JI59_07475: hypothetical protein [K02557]
* JI59_13230: flagellar biosynthesis anti-sigma factor FlgM [K02398]
* JI59_19570: RNA polymerase sigma factor RpoD [K03086]
* JI59_00635: RNA polymerase sigma factor RpoD [K03086]
* JI59_13015: RNA polymerase sigma54 factor [K03092]
* JI59_13140: Fis family transcriptional regulator [K10943]
* JI59_13250: RNA polymerase subunit sigma [K02405]
